cycloartenol biosynthesis

Organism: Corchorus capsularis
Source: CcapsularisCyc enzyme list, placed on PMN pathways by enzyme name (computationally predicted pathway/genome database)

Identifier: PWY-8028
Pathway class: Sterol Biosynthesis; Triterpenoid Biosynthesis
Linked pathways: cycloartenol -> ergosterol biosynthesis II; (3S)-2,3-epoxy-2,3-dihydrosqualene -> epoxysqualene biosynthesis
Evidence in the reference record: experimental
References: PMID 18154734

Summary (from the reference record of this pathway):
Oxidosqualene cyclases (OSCs) are among the most conserved sterol bosynthetic enzymes at the sequence level, and homologues have been detected in all species capable of sterol synthesis. There are two main types of sterols-producing OSCs based on the end product of the cyclization: EC 5.4.99.7, lanosterol synthase, which is found in animals, fungi, choanozoa, trypanosomatids, dinoflagellates, and some bacteria such as Methylococcus capsulatus; and EC 5.4.99.8, cycloartenol synthase, which is found in higher plants, red and green algae, amoebozoa, diatoms, euglenids, heterolobosea and some bacteria such as Stigmatella aurantiaca (see cycloartenol biosynthesis) [PMID 12519197, 24596261]. A rare third type is EC 5.4.99.47, parkeol synthase [PMID 21526825]. The reaction catalyzed by OSCs is remarkably complex [PMID 16754609]. The key steps in the cyclization include: 1. Positioning of squalene 2,3-epoxide in a prefolded configuration within the active site. 2. Protonation of the epoxide group by a catalytic acid. 3. Ring formation, during which cation intermediates are stabilized by cation–π interactions with aromatic residues of the active site, followed by migration of the cation out to C20. 4. Skeletal rearrangement via hydride- and methyl-shifts (largely spontaneous) as the proton migrates back to a region of high π-electron density around the B/C rings. 5. Deprotonation by basic residues to quench the final protosteryl cation; the position of the deprotonation determines the OSC product (lanosterol versus cycloartenol). It has been proposed that the ancestral sterol biosynthesis pathway produced cycloartenol as a final product, and that the evolution of the pathway beyond cycloartenol took place only as a result of the rising concentrations of oxygen in the atmosphere following the onset of photosynthesis [PMID 9383366].

Steps:
1. (3S)-2,3-epoxy-2,3-dihydrosqualene => cycloartenol (EC 5.4.99.8; CYCLOARTENOL-SYNTHASE-RXN)
   enzyme: cycloartenol synthase, encoded by CCACVL1_17833, CCACVL1_21052, CCACVL1_22583

Genes (3): CCACVL1_17833, CCACVL1_21052, CCACVL1_22583
